# Base excision repair - Paenibacillus barcinonensis
KEGG pathway pbac03410
Organism: Paenibacillus barcinonensis (Prokaryotes > Bacteria > Bacilli > Paenibacillus)
The steps and any description are KEGG's general ones. This genome's genes are matched to them by orthology.
Class: Genetic Information Processing > Replication and repair

Genes
nth (HUB98_04650): endonuclease III [K10773; EC 3.2.2.-, 4.2.99.18]
ung (HUB98_07855): uracil-DNA glycosylase [K03648; EC 3.2.2.27]
mutY (HUB98_20500): A/G-specific adenine glycosylase [K03575; EC 3.2.2.31]
mutM (HUB98_26670): DNA-formamidopyrimidine glycosylase [K10563; EC 3.2.2.23, 4.2.99.18]
HUB98_03560: Fpg/Nei family DNA glycosylase [K10563; EC 3.2.2.23, 4.2.99.18]
HUB98_22475: mismatch-specific DNA-glycosylase [K03649; EC 3.2.2.28]
xth (HUB98_09810): exodeoxyribonuclease III [K01142; EC 3.1.11.2]
HUB98_23755: deoxyribonuclease IV [K01151; EC 3.1.21.2]
HUB98_03555: deoxyribonuclease IV [K01151; EC 3.1.21.2]
polA (HUB98_26665): DNA polymerase I [K02335; EC 2.7.7.7]
HUB98_05655: DHH family phosphoesterase [K07462; EC 3.1.-.-]
recJ (HUB98_10670): single-stranded-DNA-specific exonuclease RecJ [K07462; EC 3.1.-.-]
ligA (HUB98_13880): NAD-dependent DNA ligase LigA [K01972; EC 6.5.1.2]
